beta-Lactam resistance - Streptomyces alboniger
KEGG pathway salw01501
Organism: Streptomyces alboniger (Prokaryotes > Bacteria > Actinomycetota > Streptomyces)
The steps and any description are KEGG's general ones. This genome's genes are matched to them by orthology.
Class: Human Diseases > Drug resistance: antimicrobial

## Interactions and regulation (reference wiring, genes placed by orthology)
bla inhibits beta-Lactam antibiotics.
beta-Lactam antibiotics inhibits CP975_22560 [mrcA], mrdA and CP975_09140 [ftsI].
beta-Lactam antibiotics indirectly activates CP975_23130 [oppA] group (CP975_23130 [oppA], CP975_23190 [oppA], CP975_23135 [oppB], CP975_23195 [oppB], CP975_23140 [oppC], CP975_23200 [oppC], CP975_23145 [oppD], CP975_23205 [oppD], CP975_23150 [oppF], CP975_23210 [oppF]).
beta-Lactam antibiotics activates CP975_04385 [blaR1].
CP975_23130 [oppA] group indirectly activates CP975_12395 [nagZ]/CP975_23855 [nagZ]/CP975_30675 [nagZ].

## Genes
CP975_12395: glycoside hydrolase family 3 protein [K01207; EC 3.2.1.52]
CP975_23855: glycoside hydrolase family 3 protein [K01207; EC 3.2.1.52]
CP975_30675: glycoside hydrolase family 3 protein [K01207; EC 3.2.1.52]
CP975_23130: ABC transporter substrate-binding protein [K15580]
CP975_23190: ABC transporter substrate-binding protein [K15580]
CP975_23135: ABC transporter permease [K15581]
CP975_23195: ABC transporter permease [K15581]
CP975_23140: ABC transporter permease [K15582]
CP975_23200: ABC transporter permease [K15582]
CP975_23145: ABC transporter ATP-binding protein [K15583]
CP975_23205: ABC transporter ATP-binding protein [K15583]
CP975_23150: dipeptide ABC transporter ATP-binding protein [K10823]
CP975_23210: dipeptide ABC transporter ATP-binding protein [K10823]
CP975_04385: M56 family peptidase [K02172]
bla (CP975_25355): class A beta-lactamase [K17836; EC 3.5.2.6]
CP975_22560: penicillin-binding protein [K05366; EC 2.4.99.28, 3.4.16.4]
mrdA (CP975_11795): penicillin-binding protein 2 [K05515; EC 3.4.16.4]
CP975_09140: cell division protein [K03587; EC 3.4.16.4]
